Xyloglucan biosynthesis

Organism: Secale cereale
Source: Plant Reactome R-SCR-5655101; GO: xyloglucan biosynthetic process (GO:0009969)

Inferred computationally, by protein orthology, from the curated rice pathway; names of forms and residue numbers follow that pathway's proteins.

Part of: Carbohydrate metabolism

Steps (the source gives no order; links and order are inferred where one step's product is used by another):

(1) (1->4)-beta-D-glucan + UDP-xyl -> GXGG xyloglucan + UDP
(1->4)-beta-D-glucan + UDP-Xyl → GXGG xyloglucan + UDP
Takes place in: Golgi lumen
Where:
  UDP-Xyl = UDP-alpha-D-xylose(2-)
  GXGG xyloglucan = GXGG xylogulcan
Leads to: step 2

(2) UDP-xyl + GXGG xyloglucan -> XXXG xyloglucan + UDP
2 UDP-Xyl + GXGG xyloglucan → XXXG xyloglucan + 2 H+ + 2 UDP
Takes place in: Golgi lumen
Enzyme or catalyst: Xyloglucan Xylosyl transferase, xyloglucan 6-xylosyltransferase activity (EC 2.4.2.39)
Where:
  XXXG xyloglucan = XXXG xylogulcan
  Xyloglucan Xylosyl transferase = any of SECCE5Rv1G0375860, SECCE5Rv1G0316970, SECCE6Rv1G0394230, SECCE7Rv1G0481270, Homologues of Xyloglucan xylosyl transferase (LOC_Os03g19330)
  Homologues of Xyloglucan xylosyl transferase (LOC_Os03g19330) = any of SECCE7Rv1G0511810, SECCE7Rv1G0481260
Leads to: step 3

(3) XXXG xyloglucan + UDP-Gal -> XXLG xyloglucan + UDP
XXXG xyloglucan + UDP-Gal → XXLG xyloglucan + UDP
Takes place in: Golgi lumen
Enzyme or catalyst: SECCE7Rv1G0465800, hexosyltransferase activity (EC 2.4.1)
Where:
  UDP-Gal = UDP-alpha-D-galactose(2-)
  XXLG xyloglucan = XXLG xylogulcan

(4) XLLG xyloglucan + GDP-fuc -> XLFG xyloglucan + GDP
XLLG xyloglucan + GDP-Fuc → XLFG xyloglucan + GDP + H+
Takes place in: Golgi lumen
Enzyme or catalyst: alpha-1,2-fucosyltransferase, 3-galactosyl-N-acetylglucosaminide 4-alpha-L-fucosyltransferase activity (EC 2.4.1.65)
Where:
  XLLG xyloglucan = XLLG xylogulcan
  GDP-Fuc = GDP-beta-L-fucose(2-)
  XLFG xyloglucan = XLFG xylogulcan
  alpha-1,2-fucosyltransferase = any of SECCE6Rv1G0411070, SECCE6Rv1G0411130, SECCE7Rv1G0465800, Homologues of alpha-1,2-fucosyltransferase (LOC_Os06g10930), SECCE4Rv1G0253990, Homologues of alpha-1,2-fucosyltransferase (LOC_Os08g24750), SECCE5Rv1G0331090
  Homologues of alpha-1,2-fucosyltransferase (LOC_Os06g10930) = any of SECCE4Rv1G0254010, SECCE4Rv1G0254000
  Homologues of alpha-1,2-fucosyltransferase (LOC_Os08g24750) = any of SECCE4Rv1G0261140, SECCE4Rv1G0261120, SECCE4Rv1G0254020

Members (16): SECCE4Rv1G0253990, SECCE4Rv1G0254000, SECCE4Rv1G0254010, SECCE4Rv1G0254020, SECCE4Rv1G0261120, SECCE4Rv1G0261140, SECCE5Rv1G0316970, SECCE5Rv1G0331090, SECCE5Rv1G0375860, SECCE6Rv1G0394230, SECCE6Rv1G0411070, SECCE6Rv1G0411130, SECCE7Rv1G0465800, SECCE7Rv1G0481260, SECCE7Rv1G0481270, SECCE7Rv1G0511810